L-histidine biosynthesis

Organism: Rosa multiflora
Source: RmultifloraCyc enzyme list, placed on PMN pathways by enzyme name (computationally predicted pathway/genome database)

Reactions in order:
1. ATP + 5-phospho-α-D-ribose 1-diphosphate <=> 1-(5-phospho-β-D-ribosyl)-ATP + diphosphate (EC 2.4.2.17; ATPPHOSPHORIBOSYLTRANS-RXN)
   enzyme: ATP phosphoribosyltransferase, encoded by RMU_SC0000724.1_G000001, RMU_SC0007261.1_G000006, RMU_SC0003076.1_G000015, RMU_CO8321781.1_G000001, RMU_SC0005177.1_G000024, RMU_SC0005177.1_G000025
2. 1-(5-phospho-β-D-ribosyl)-ATP + H2O => 1-(5-phospho-β-D-ribosyl)-AMP + diphosphate + H+ (EC 3.6.1.31; HISTPRATPHYD-RXN)
   enzyme: phosphoribosyl-ATP pyrophosphatase, encoded by RMU_SC0034987.1_G000001, RMU_SC0004742.1_G000015, RMU_SC0012322.1_G000002
3. 1-(5-phospho-β-D-ribosyl)-AMP + H2O => 1-(5-phospho-β-D-ribosyl)-5-[(5-phosphoribosylamino)methylideneamino]imidazole-4-carboxamide (EC 3.5.4.19; HISTCYCLOHYD-RXN)
   enzyme: phosphoribosyl-AMP cyclohydrolase, encoded by RMU_SC0034987.1_G000001, RMU_SC0004742.1_G000015, RMU_SC0012322.1_G000002
4. 1-(5-phospho-β-D-ribosyl)-5-[(5-phosphoribosylamino)methylideneamino]imidazole-4-carboxamide => phosphoribulosylformimino-AICAR-phosphate (EC 5.3.1.16; PRIBFAICARPISOM-RXN)
   enzyme: 1-(5-phosphoribosyl)-5-[(5-phosphoribosylamino)methylideneamino]imidazole-4-carboxamide isomerase, encoded by RMU_SC0016122.1_G000001, RMU_SC0001207.1_G000028, RMU_SC0007035.1_G000005, RMU_SC0037919.1_G000001, RMU_SC0002986.1_G000013
5. phosphoribulosylformimino-AICAR-phosphate + L-glutamine => H+ + L-glutamate + D-erythro-1-(imidazol-4-yl)-glycerol 3-phosphate + 5-amino-1-(5-phospho-D-ribosyl)imidazole-4-carboxamide (EC 4.3.2.10; GLUTAMIDOTRANS-RXN)
   enzyme: imidazole glycerol phosphate synthase, encoded by RMU_SC0000057.1_G000007, RMU_SC0002604.1_G000021, RMU_CO8258425.1_G000001, RMU_SC0003916.1_G000009
6. D-erythro-1-(imidazol-4-yl)-glycerol 3-phosphate => 3-(imidazol-4-yl)-2-oxopropyl phosphate + H2O (EC 4.2.1.19; IMIDPHOSDEHYD-RXN)
   enzyme: imidazoleglycerol-phosphate dehydratase, encoded by RMU_SC0001145.1_G000009, RMU_SC0029602.1_G000001, RMU_SC0029603.1_G000001, RMU_CO8203900.1_G000001, RMU_CO8433019.1_G000001
7. 3-(imidazol-4-yl)-2-oxopropyl phosphate + L-glutamate <=> L-histidinol phosphate + 2-oxoglutarate (EC 2.6.1.9; HISTAMINOTRANS-RXN)
   enzyme: histidinol-phosphate aminotransferase, encoded by RMU_SC0001168.1_G000006, RMU_CO8238529.1_G000001
8. L-histidinol phosphate + H2O => histidinol + phosphate (EC 3.1.3.15; HISTIDPHOS-RXN; location: periplasm (sensu Gram-negative Bacteria), cytosol)
   enzyme: histidinol-phosphatase, encoded by RMU_SC0030533.1_G000003
9. histidinol + NAD+ <=> H+ + histidinal + NADH (EC 1.1.1.23; HISTOLDEHYD-RXN)
   enzyme: histidinol dehydrogenase, encoded by RMU_SC0006665.1_G000005, RMU_SC0001235.1_G000018, RMU_SC0008150.1_G000003, RMU_CO8080448.1_G000001, RMU_CO8105144.1_G000001, RMU_SC0004765.1_G000006, RMU_CO8437061.1_G000001
10. histidinal + NAD+ + H2O => 2 H+ + L-histidine + NADH (EC 1.1.1.23; HISTALDEHYD-RXN)
   enzyme: histidinal dehydrogenase, encoded by RMU_SC0006665.1_G000005, RMU_SC0001235.1_G000018, RMU_SC0008150.1_G000003, RMU_CO8080448.1_G000001, RMU_CO8105144.1_G000001, RMU_SC0004765.1_G000006, RMU_CO8437061.1_G000001

Genes (33): RMU_SC0000724.1_G000001, RMU_SC0007261.1_G000006, RMU_SC0003076.1_G000015, RMU_CO8321781.1_G000001, RMU_SC0005177.1_G000024, RMU_SC0005177.1_G000025, RMU_SC0034987.1_G000001, RMU_SC0004742.1_G000015, RMU_SC0012322.1_G000002, RMU_SC0016122.1_G000001, RMU_SC0001207.1_G000028, RMU_SC0007035.1_G000005, RMU_SC0037919.1_G000001, RMU_SC0002986.1_G000013, RMU_SC0000057.1_G000007, RMU_SC0002604.1_G000021, RMU_CO8258425.1_G000001, RMU_SC0003916.1_G000009, RMU_SC0001145.1_G000009, RMU_SC0029602.1_G000001, RMU_SC0029603.1_G000001, RMU_CO8203900.1_G000001, RMU_CO8433019.1_G000001, RMU_SC0001168.1_G000006, RMU_CO8238529.1_G000001, RMU_SC0030533.1_G000003, RMU_SC0006665.1_G000005, RMU_SC0001235.1_G000018, RMU_SC0008150.1_G000003, RMU_CO8080448.1_G000001, RMU_CO8105144.1_G000001, RMU_SC0004765.1_G000006, RMU_CO8437061.1_G000001

Identifier: HISTSYN-PWY
Pathway class: L-histidine Biosynthesis
Linked pathways: 5-amino-1-(5-phospho-D-ribosyl)imidazole-4-carboxamide -> Inosine-5'-phosphate Biosynthesis; 5-phospho-α-D-ribose 1-diphosphate -> PRPP biosynthesis
Evidence in the reference record: experimental

Summary (from the reference record of this pathway):
The pathway in plants is essentially the same as that operating in microorganisms. However, there are a few noteworthy differences between the plant enzymes and the microbial enzymes: 1) the second and third steps are catalyzed by a single bifunctional enzyme in plants. 2) the fifth step, conversion of phosphoribulosylformimino-AICAR-phosphate (BBM III) to D-erythro-1-(imidazol-4-yl)-glycerol 3-phosphate (IGP) and 5-amino-1-(5-phospho-D-ribosyl)imidazole-4-carboxamide (AICAR), requires two catalytic functions, including the transfer of an amide from L-glutamine, and a cyclization reaction. In prokaryotes, these two catalytic activities are encoded by two genes whose proteins form a complex. In yeast and plants, this conversion is catalyzed by a bifunctional enzyme. 3) like the yeast enzyme but unlike the E. coli enzyme, the plant imidazoleglycerol-phosphate dehydratase is a monofunctional enzyme lacking the histidinol phosphatase activity. In all organisms operating the pathway, the enzyme catalyzing the first step is feedback-inhibited by L-histidine. In plants, the entire pathway is located inside the chloroplast. Plant histidine biosynthesis has been recently reviewed in [PMID 16547652]. The overall level of histidine present in Arabidopsis plants seems to be controlled by the activity of the first enzyme in the pathway because overexpression of either AT1G58080 or AT1G09795 increases the total free histidine content measured in the rosette leaves of Arabidopsis plants. Meanwhile, overexpression of seven downstream genes in the pathway fails to increase the histidine levels [PMID 19486323].
